Pathway: Tryptophan metabolism - Butyrivibrio proteoclasticus
KEGG pathway bpb00380
Organism: Butyrivibrio proteoclasticus (Prokaryotes > Bacteria > Clostridia > Butyrivibrio)
The steps and any description are KEGG's general ones. This genome's genes are matched to them by orthology.
Class: Metabolism > Amino acid metabolism

Reactions
* Indole-3-acetaldehyde => Indole-3-acetate. Indole-3-acetaldehyde + NAD+ + H2O <=> Indole-3-acetate + NADH + H+ (R02678, EC 1.2.1.3). Catalysed by aldehyde dehydrogenase (NAD+): bpr_I1005.
* Acetoacetyl-CoA => Acetyl-CoA. 2 Acetyl-CoA <=> CoA + Acetoacetyl-CoA (R00238, EC 2.3.1.9). Catalysed by acetyl-CoA C-acetyltransferase: thlA1 (bpr_I2488), thlA2 (bpr_I2475).
* 5-Hydroxyindoleacetaldehyde => 5-Hydroxyindoleacetate. 5-Hydroxyindoleacetaldehyde + NAD+ + H2O <=> 5-Hydroxyindoleacetate + H+ + NADH (R04903, EC 1.2.1.3). Catalysed by aldehyde dehydrogenase (NAD+): bpr_I1005.
